Clostridium_sp__KNHs209_SEED_model (LuisSoares/MMinte): Valine, leucine and isoleucine biosynthesis
Organism: Kineothrix alysoides
10 reactions and 9 genes.
The model file names no subsystems; reactions are grouped by the subsystem or pathway that their identifiers have in BiGG, VMH, KEGG or MetaCyc, so a group may be only a fragment of its pathway.

reaction | equation | compartment | EC | gene rule | PMID
rxn00902_c0: acetyl CoA 3 methyl 2 oxobutanoate C acetyltransferase thioester hydrolysing carboxymethyl forming | H2O + Acetyl-CoA + 3-Methyl-2-oxobutanoate → CoA + H+ + 2-Isopropylmalate | cytosol_0 | 2.3.3.13, 4.1.3.12 | fig|1469948.3.peg.3615 or fig|1469948.3.peg.3790 | -
rxn02789_c0: 2-Isopropylmalate hydro-lyase | 2-Isopropylmalate ⇌ H2O + 2-Isopropylmaleate | cytosol_0 | 4.2.1.33 | (fig|1469948.3.peg.1426 or fig|1469948.3.peg.1427) or fig|1469948.3.peg.1428 or (fig|1469948.3.peg.1428 and (fig|1469948.3.peg.1426 or fig|1469948.3.peg.1427)) | -
rxn02811_c0: 3-Isopropylmalate hydro-lyase | 3-Isopropylmalate ⇌ H2O + 2-Isopropylmaleate | cytosol_0 | 4.2.1.33 | (fig|1469948.3.peg.1426 or fig|1469948.3.peg.1427) or fig|1469948.3.peg.1428 or (fig|1469948.3.peg.1428 and (fig|1469948.3.peg.1426 or fig|1469948.3.peg.1427)) | -
rxn03436_c0: (S)-2-Aceto-2-hydroxybutanoate:NADP+ oxidoreductase (isomerizing) | 2-Aceto-2-hydroxybutanoate ⇌ (R)-3-Hydroxy-3-methyl-2-oxopentanoate | cytosol_0 | 1.1.1.86, 5.4.99.3 | fig|1469948.3.peg.1431 or fig|1469948.3.peg.1431 | -
rxn03435_c0: 2 3 Dihydroxy 3 methylpentanoate NADP oxidoreductase isomerizing | NADP + 2,3-Dihydroxy-3-methylvalerate ⇌ NADPH + H+ + (R)-3-Hydroxy-3-methyl-2-oxopentanoate | cytosol_0 | 1.1.1.86 | fig|1469948.3.peg.1431 or fig|1469948.3.peg.1431 | -
rxn03062_c0: 3-Isopropylmalate:NAD+ oxidoreductase | NAD + 3-Isopropylmalate ⇌ NADH + H+ + 2-isopropyl-3-oxosuccinate | cytosol_0 | 1.1.1.85 | fig|1469948.3.peg.1058 or fig|1469948.3.peg.1058 | -
rxn01208_c0: 2-Oxo-4-methyl-3-carboxypentanoate decarboxylation | H+ + 2-isopropyl-3-oxosuccinate → CO2 + 4MOP | cytosol_0 | - | fig|1469948.3.peg.1058 | -
rxn03437_c0: 2 3 Dihydroxy 3 methylpentanoate hydro lyase | 2,3-Dihydroxy-3-methylvalerate → H2O + 3MOP | cytosol_0 | 4.2.1.9 | fig|1469948.3.peg.3015 or fig|1469948.3.peg.1059 | -
rxn00735_c0: 2R 3S 3 methylmalate NAD oxidoreductase | NADH + CO2 + 2-Oxobutyrate ⇌ NAD + D-erythro-3-Methylmalate | cytosol_0 | 1.1.1.85 | fig|1469948.3.peg.1058 | -
rxn03068_c0: 2 3 Dihydroxy 3 methylbutanoate NADP oxidoreductase isomerizing | NADP + 2,3-Dihydroxy-isovalerate ⇌ NADPH + H+ + 2-Oxo-3-hydroxyisovalerate | cytosol_0 | 1.1.1.86 | fig|1469948.3.peg.1431 or fig|1469948.3.peg.1431 | -

Genes: fig|1469948.3.peg.3615, fig|1469948.3.peg.3790, fig|1469948.3.peg.1431, fig|1469948.3.peg.1426, fig|1469948.3.peg.1427, fig|1469948.3.peg.1428, fig|1469948.3.peg.1058, fig|1469948.3.peg.3015, fig|1469948.3.peg.1059